A KEGG organism pathway
Organism: Candidatus Haliotispira prima (Prokaryotes > Bacteria > Spirochaetota > Haliotispira)
The steps and any description are KEGG's general ones. This genome's genes are matched to them by orthology.
Only part of this genome's gene assignments is listed here.

## Reaction sequence 1 (genes listed for only part of it)
1. Pimeloyl-[acyl-carrier protein] => 8-Amino-7-oxononanoate. Reaction R10124.
2. New starting compound: Pimeloyl-CoA => 8-Amino-7-oxononanoate. Reaction R03210.
3. 8-Amino-7-oxononanoate => 7,8-Diaminononanoate. S-Adenosyl-L-methionine + 8-Amino-7-oxononanoate <=> S-Adenosyl-4-methylthio-2-oxobutanoate + 7,8-Diaminononanoate (R03231, EC 2.6.1.62). Catalysed by adenosylmethionine---8-amino-7-oxononanoate aminotransferase: bioA (P0082_12190).
4. 7,8-Diaminononanoate => Dethiobiotin. ATP + 7,8-Diaminononanoate + CO2 <=> ADP + Orthophosphate + Dethiobiotin (R03182, EC 6.3.3.3). Catalysed by dethiobiotin synthetase: bioD (P0082_09465).
5. Dethiobiotin => Biotin. Dethiobiotin + Sulfur donor + 2 S-Adenosyl-L-methionine + 2 e- + 2 H+ <=> Biotin + 2 L-Methionine + 2 5'-Deoxyadenosine (R01078, EC 2.8.1.6). Catalysed by biotin synthase: bioB (P0082_09530).

## Further reactions
- 3-Hydroxyglutaryl-[acp] methyl ester => Enoylglutaryl-[acp] methyl ester. 3-Hydroxyglutaryl-[acp] methyl ester <=> Enoylglutaryl-[acp] methyl ester + H2O (R10117, EC 4.2.1.59). Catalysed by 3-hydroxyacyl-[acyl-carrier-protein] dehydratase: fabZ (P0082_01435).
- 3-Hydroxypimeloyl-[acp] methyl ester => Enoylpimeloyl-[acp] methyl ester. 3-Hydroxypimeloyl-[acp] methyl ester <=> Enoylpimeloyl-[acp] methyl ester + H2O (R10121, EC 4.2.1.59). Catalysed by 3-hydroxyacyl-[acyl-carrier-protein] dehydratase: fabZ.
- 8-Amino-7-(carboxyamino)nonanoate => Dethiobiotin. 8-Amino-7-(carboxyamino)nonanoate + ATP <=> Dethiobiotin + ADP + Orthophosphate (R12934, EC 6.3.3.3). Catalysed by dethiobiotin synthetase: bioD.

The pathway described above: Biotin metabolism - Candidatus Haliotispira prima
KEGG pathway hpri00780
Class: Metabolism > Metabolism of cofactors and vitamins
